A KEGG organism pathway
Organism: Thiomicrospira cyclica (Prokaryotes > Bacteria > other Gammaproteobacteria > Thiomicrospira)
Derived from the reference map by orthology, which does not show that the pathway is active here.

[Reactions]
- D-Ornithine <=> 5-Amino-2-oxopentanoic acid. D-Ornithine + 2-Oxo acid <=> 5-Amino-2-oxopentanoic acid + D-Amino acid (R02459, EC 2.6.1.21). Catalysed by D-alanine transaminase: Thicy_1257.
- D-Arginine <=> 5-Guanidino-2-oxopentanoate. D-Arginine + 2-Oxo acid <=> 5-Guanidino-2-oxopentanoate + D-Amino acid (R02924, EC 2.6.1.21). Catalysed by D-alanine transaminase: Thicy_1257.
- L-Alanine <=> D-Alanine (R00401, EC 5.1.1.1). Catalysed by alanine racemase: Thicy_0804.
- D-Alanine <=> Pyruvate. D-Alanine + 2-Oxoglutarate <=> Pyruvate + D-Glutamate (R01148, EC 2.6.1.21). Catalysed by D-alanine transaminase: Thicy_1257.
- D-Alanine => D-Alanyl-D-alanine. ATP + 2 D-Alanine <=> ADP + Orthophosphate + D-Alanyl-D-alanine (R01150, EC 6.3.2.4). Catalysed by D-alanine-D-alanine ligase: Thicy_0200.
- D-Alanine <=> Pyruvate. D-Amino acid + Pyruvate <=> 2-Oxo acid + D-Alanine (R01344, EC 2.6.1.21). Catalysed by D-alanine transaminase: Thicy_1257.
- D-Glutamate => UDP-N-acetylmuramoyl-L-alanyl-D-glutamate. ATP + UDP-N-acetylmuramoyl-L-alanine + D-Glutamate <=> ADP + Orthophosphate + UDP-N-acetylmuramoyl-L-alanyl-D-glutamate (R02783, EC 6.3.2.9). Catalysed by UDP-N-acetylmuramoylalanine--D-glutamate ligase: Thicy_1344.
- D-Phenylalanine <=> Phenylpyruvate. D-Phenylalanine + 2-Oxoglutarate <=> Phenylpyruvate + D-Glutamate (R01582, EC 2.6.1.21). Catalysed by D-alanine transaminase: Thicy_1257.
- LL-2,6-Diaminoheptanedioate <=> meso-2,6-Diaminoheptanedioate (R02735, EC 5.1.1.7). Catalysed by diaminopimelate epimerase: Thicy_0370.
- meso-2,6-Diaminoheptanedioate => L-Lysine. meso-2,6-Diaminoheptanedioate <=> L-Lysine + CO2 (R00451, EC 4.1.1.20). Catalysed by diaminopimelate decarboxylase: Thicy_0151.
- D-Lysine => 6-Amino-2-oxohexanoate. D-Lysine + 2-Oxo acid <=> 6-Amino-2-oxohexanoate + D-Amino acid (R02851, EC 2.6.1.21). Catalysed by D-alanine transaminase: Thicy_1257.

Name of this pathway: D-Amino acid metabolism - Thiomicrospira cyclica
KEGG pathway tcy00470
Class: Metabolism > Metabolism of other amino acids
